Organism: Drosophila melanogaster

Receptors in cell-cell communication lists:
1. CG3355: listed by FlyPhoneDB2; other; moderate rank; prediction
2. ItgaPS4 (Integrin alpha-PS4): listed by FlyPhoneDB2; other; moderate rank; prediction
3. mew (Integrin alpha-PS1): listed by FlyPhoneDB2; other; moderate rank; prediction
4. scb (Integrin alpha-PS3): listed by FlyPhoneDB2; other; moderate rank; prediction

Ligand: Col4a1
Protein name: Collagen alpha-1(IV) chain